LPS lipid A biosynthesis in Flagellimonas allohymeniacidonis

Class: Bacterial outer membrane biogenesis. Proteins placed by automatic annotation (unreviewed entries).

Member: UDP-3-O-(3-hydroxymyristoyl)glucosamine N-acyltransferase (EC 2.3.1.191). Genes: lpxD (EW142_02720, A0A4V2HT10)
  a UDP-3-O-[(3R)-3-hydroxyacyl]-alpha-D-glucosamine + a (3R)-hydroxyacyl-[ACP] = a UDP-2-N,3-O-bis[(3R)-3-hydroxyacyl]-alpha-D-glucosamine + holo-[ACP] + H(+) [RHEA:53836]
